AGORA2 Bifidobacterium bifidum ERR1022335: Pentose and glucuronate interconversions
Organism: Bifidobacterium bifidum ERR1022335
4 reactions and 4 genes.

1. L-arabinitol:NADP oxidoreductase (ABTOXy), EC 1.1.1.21
   L-arabinitol + NADP+ <=> L-arabinose + H+ + NADPH  (cytosol)
   Genes: ERR1022335.contigs.RAST.CDS.564 or ERR1022335.contigs.RAST.CDS.1548 or ERR1022335.contigs.RAST.CDS.1549

2. L-arabinose isomerase (ARAI), EC 5.3.1.4
   L-arabinose <=> L-Ribulose  (cytosol)

3. L-ribulose-phosphate 4-epimerase (RBP4E), EC 5.1.3.4
   L-Ribulose 5-phosphate <=> D-xylulose 5-phosphate(2-)  (cytosol)
   Genes: ERR1022335.contigs.RAST.CDS.1698

4. xylose isomerase (XYLI1), EC 5.3.1.5
   aldehydo-D-xylose <=> D-xylulose  (cytosol)

Genes: ERR1022335.contigs.RAST.CDS.564, ERR1022335.contigs.RAST.CDS.1548, ERR1022335.contigs.RAST.CDS.1549, ERR1022335.contigs.RAST.CDS.1698